EMBL GEMs Aquimonas voraii DSM 16957: Fatty acid activation
Organism: Aquimonas voraii DSM 16957
3 reactions and 1 gene.
The model file names no subsystems; reactions are grouped by the subsystem or pathway that their identifiers have in BiGG, VMH, KEGG or MetaCyc, so a group may be only a fragment of its pathway.

reaction | equation | compartment | EC | gene rule | PMID
FACOAL160: Fatty acid  CoA ligase  hexadecanoate | ATP + CoA + Hexadecanoate (n-C16:0) -> AMP + Palmitoyl-CoA (n-C16:0CoA) + Diphosphate | cytosol | 6.2.1.3 | WP_091244815.1 | -
FACOAL161: Fatty acid  CoA ligase  hexadecenoate | ATP + CoA + Hexadecenoate (n-C16:1) -> AMP + Hexadecenoyl-CoA (n-C16:1CoA) + Diphosphate | cytosol | - | WP_091244815.1 | -
FACOAL181: Fatty acid  CoA ligase  octadecenoate | ATP + CoA + Octadecenoate (n-C18:1) -> AMP + Octadecenoyl-CoA (n-C18:1CoA) + Diphosphate | cytosol | - | WP_091244815.1 | -